L-isoleucine biosynthesis in Campylobacter armoricus

Class: Amino-acid biosynthesis. Proteins placed by automatic annotation (unreviewed entries).

Sub-pathway: 2-oxobutanoate from L-threonine
Step 1 of 1: L-serine ammonia-lyase (EC 4.3.1.17). Genes: ilvA (CARM_0987, A0A7L5HP34)
  L-serine = pyruvate + NH4(+) [RHEA:19169]

Sub-pathway: L-isoleucine from 2-oxobutanoate
Step 1 of 4: acetolactate synthase (EC 2.2.1.6). Genes: ilvH (CARM_0896, A0A7L5HKW4), ilvI (CARM_0897, A0A7L5HXW8)
  2 pyruvate + H(+) = (2S)-2-acetolactate + CO2 [RHEA:25249]
Step 2 of 4: ketol-acid reductoisomerase (NADP(+)) (EC 1.1.1.86); ketol-acid reductoisomerase [NAD(P)(+)] (EC 1.1.1.383). Genes: ilvC (CARM_0970, A0A7L5HL33)
  (2R)-2,3-dihydroxy-3-methylbutanoate + NADP(+) = (2S)-2-acetolactate + NADPH + H(+) [RHEA:22068]
  (2R,3R)-2,3-dihydroxy-3-methylpentanoate + NADP(+) = (S)-2-ethyl-2-hydroxy-3-oxobutanoate + NADPH + H(+) [RHEA:13493]
Step 3 of 4: dihydroxy-acid dehydratase (EC 4.2.1.9). Genes: ilvD (CARM_1617, A0A7L5HQY8)
  (2R)-2,3-dihydroxy-3-methylbutanoate = 3-methyl-2-oxobutanoate + H2O [RHEA:24809]
  (2R,3R)-2,3-dihydroxy-3-methylpentanoate = (S)-3-methyl-2-oxopentanoate + H2O [RHEA:27694]
Step 4 of 4: branched-chain-amino-acid transaminase (EC 2.6.1.42). Genes: ilvE (CARM_1438, A0A7L5I2T1)
  L-isoleucine + 2-oxoglutarate = (S)-3-methyl-2-oxopentanoate + L-glutamate [RHEA:24801]
  L-valine + 2-oxoglutarate = 3-methyl-2-oxobutanoate + L-glutamate [RHEA:24813]
  L-leucine + 2-oxoglutarate = 4-methyl-2-oxopentanoate + L-glutamate [RHEA:18321]
